KBase model GCF_000759535.1: Biotin metabolism
Organism: Pseudomonas cremoricolorata
3 reactions and 4 genes.
The model file names no subsystems; reactions are grouped by the subsystem or pathway that their identifiers have in BiGG, VMH, KEGG or MetaCyc, so a group may be only a fragment of its pathway.

reaction | equation | compartment | EC | gene rule | PMID
rxn02297_c0: 6-Carboxyhexanoyl-CoA:L-alanine C-carboxyhexanoyltransferase (decarboxylating) | L-Alanine + H+ + Pimeloyl-CoA → CoA + CO2 + 8-Amino-7-oxononanoate | cytosol | 2.3.1.47 | LK03_RS03895 | -
rxn02312_c0: S-Adenosyl-L-methionine:8-amino-7-oxononanoate aminotransferase | S-Adenosyl-L-methionine + 8-Amino-7-oxononanoate ⇌ 7-8-Diaminononanoate + S-Adenosyl-4-methylthio-2-oxobutanoate | cytosol | 2.6.1.62 | LK03_RS20210 and LK03_RS03575 | -
rxn02277_c0: 7,8-Diaminononanoate:carbon-dioxide cyclo-ligase | ATP + CO2 + 7-8-Diaminononanoate → ADP + Phosphate + 3 H+ + Dethiobiotin | cytosol | 6.3.3.3 | LK03_RS03880 | -

Genes: LK03_RS20210, LK03_RS03575, LK03_RS03880, LK03_RS03895